# External stimuli response > pathogen > effector-triggered immunity (ETI) network > EDS1-PAD4/SAG101 signalling heterodimers > component PAD4

Organism: Cucumis sativus L.
Source: MapMan bin assignment (PLAZA 5.0)

Genes assigned to this bin (1):
- CsaV3_4G030710

Identifier: 26.9.2.4.2
Parent bin: External stimuli response > pathogen > effector-triggered immunity (ETI) network > EDS1-PAD4/SAG101 signalling heterodimers
